MapMan bin: RNA biosynthesis > RNA polymerase II-dependent transcription > transcription initiation > SNAP snRNA transcription factor complex > component SNAPC4
Species: Cucumis sativus L.
Database: MapMan bin assignment (PLAZA 5.0)
Identifier: 15.3.3.7.3
Parent bin: RNA biosynthesis > RNA polymerase II-dependent transcription > transcription initiation > SNAP snRNA transcription factor complex

Genes assigned to this bin (1):
- CsaV3_3G006700
